Hexose metabolism in Pedobacter changchengzhani

Class: Carbohydrate metabolism. Proteins placed by automatic annotation (unreviewed entries).

Member: aldose 1-epimerase (EC 5.1.3.3). Genes: EZJ43_15995 (A0A4R5MHF1), EZJ43_11840 (A0A4R5MJ88)
  alpha-D-glucose = beta-D-glucose [RHEA:10264]
